# Vesicle trafficking > post-Golgi trafficking > vesicle tethering > RAB-GTPase activities > C-class RAB GTPase

Organism: Zostera marina
Source: MapMan bin assignment (PLAZA 5.0)

Genes assigned to this bin (2):
- Zosma02g06820
- Zosma03g27450

Identifier: 22.3.4.1.3
Parent bin: Vesicle trafficking > post-Golgi trafficking > vesicle tethering > RAB-GTPase activities
